Pathway: Glycolysis / Gluconeogenesis - Sagittula stellata
KEGG pathway sstl00010
Organism: Sagittula stellata (Prokaryotes > Bacteria > Alphaproteobacteria > Sagittula)
Genes are placed on KEGG's reference pathway by orthology. The organism may not use every step.
Only part of this genome's gene assignments is listed here.
Class: Metabolism > Carbohydrate metabolism

Glycolysis is the process of converting glucose into pyruvate and generating small amounts of ATP (energy) and NADH (reducing power). It is a central pathway that produces important precursor metabolites: six-carbon compounds of glucose-6P and fructose-6P and three-carbon compounds of glycerone-P, glyceraldehyde-3P, glycerate-3P, phosphoenolpyruvate, and pyruvate. Acetyl-CoA, another important precursor metabolite, is produced by oxidative decarboxylation of pyruvate. When the enzyme genes of this pathway are examined in completely sequenced genomes, the reaction steps of three-carbon compounds from glycerone-P to pyruvate form a conserved core module, which is found in almost all organisms and which sometimes contains operon structures in bacterial genomes. Gluconeogenesis is a synthesis pathway of glucose from noncarbohydrate precursors. It is essentially a reversal of glycolysis with minor variations of alternative paths.

Glycolysis (Embden-Meyerhof pathway), glucose => pyruvate (module M00001, complete in this genome)
Step 1: alpha-D-Glucose => alpha-D-Glucose 6-phosphate. Reaction R01786 or R02189 or R09085.
Step 2: alpha-D-Glucose 6-phosphate <=> D-Fructose 6-phosphate (R13199, EC 5.3.1.9). Catalysed by glucose-6-phosphate isomerase: pgi (ABFK29_12990); glucose-6-phosphate isomerase, archaeal: ABFK29_11735.
Step 3: D-Fructose 6-phosphate => D-Fructose 1,6-bisphosphate. ATP + D-Fructose 6-phosphate <=> ADP + D-Fructose 1,6-bisphosphate (R00756, EC 2.7.1.11). Catalysed by 6-phosphofructokinase 2: ABFK29_01270.
Step 4: D-Fructose 1,6-bisphosphate <=> Glycerone phosphate + D-Glyceraldehyde 3-phosphate (R01068, EC 4.1.2.13). Catalysed by fructose-bisphosphate aldolase, class I: ABFK29_13965.
Step 5: Glycerone phosphate <=> D-Glyceraldehyde 3-phosphate. D-Glyceraldehyde 3-phosphate <=> Glycerone phosphate (R01015, EC 5.3.1.1). Catalysed by triosephosphate isomerase (TIM): tpiA (ABFK29_10355).
Step 6: D-Glyceraldehyde 3-phosphate <=> 3-Phospho-D-glyceroyl phosphate. D-Glyceraldehyde 3-phosphate + Orthophosphate + NAD+ <=> 3-Phospho-D-glyceroyl phosphate + NADH + H+ (R01061, EC 1.2.1.12). Catalysed by glyceraldehyde 3-phosphate dehydrogenase (phosphorylating): gap (ABFK29_09615), gap (ABFK29_12620).
Step 7: 3-Phospho-D-glyceroyl phosphate <=> 3-Phospho-D-glycerate. Reaction R01512.
Step 8: 3-Phospho-D-glycerate <=> 2-Phospho-D-glycerate. 2-Phospho-D-glycerate <=> 3-Phospho-D-glycerate (R01518, EC 5.4.2.12). Catalysed by 2,3-bisphosphoglycerate-independent phosphoglycerate mutase: gpmI (ABFK29_00380).
Step 9: 2-Phospho-D-glycerate <=> Phosphoenolpyruvate. 2-Phospho-D-glycerate <=> Phosphoenolpyruvate + H2O (R00658, EC 4.2.1.11). Catalysed by enolase 1/2/3: eno (ABFK29_13555).
Step 10: Phosphoenolpyruvate => Pyruvate. ATP + Pyruvate <=> ADP + Phosphoenolpyruvate (R00200, EC 2.7.1.40). Catalysed by pyruvate kinase: pyk (ABFK29_04635).

Pyruvate oxidation, pyruvate => acetyl-CoA (module M00307, complete in this genome)
Step 1: Pyruvate + Thiamin diphosphate => 2-(alpha-Hydroxyethyl)thiamine diphosphate. Pyruvate + Thiamin diphosphate <=> 2-(alpha-Hydroxyethyl)thiamine diphosphate + CO2 (R00014, EC 1.2.4.1). Catalysed by pyruvate dehydrogenase E1 component subunit alpha: pdhA (ABFK29_14045); pyruvate dehydrogenase E1 component: aceE (ABFK29_00545), mdeB (ABFK29_02010).
Step 2: 2-(alpha-Hydroxyethyl)thiamine diphosphate + Enzyme N6-(lipoyl)lysine <=> [Dihydrolipoyllysine-residue acetyltransferase] S-acetyldihydrolipoyllysine + Thiamin diphosphate (R03270, EC 1.2.4.1). Catalysed by pyruvate dehydrogenase E1 component subunit alpha: pdhA; pyruvate dehydrogenase E1 component: aceE, mdeB.
Step 3: [Dihydrolipoyllysine-residue acetyltransferase] S-acetyldihydrolipoyllysine <=> Acetyl-CoA + Enzyme N6-(dihydrolipoyl)lysine. Acetyl-CoA + Enzyme N6-(dihydrolipoyl)lysine <=> CoA + [Dihydrolipoyllysine-residue acetyltransferase] S-acetyldihydrolipoyllysine (R02569, EC 2.3.1.12). Catalysed by pyruvate dehydrogenase E2 component (dihydrolipoyllysine-residue acetyltransferase): aceF (ABFK29_00540).
- Alternative to steps 1-3: Pyruvate => Acetyl-CoA. Pyruvate + CoA + NAD+ <=> Acetyl-CoA + CO2 + NADH + H+ (R00209, EC 1.2.1.104). Catalysed by pyruvate dehydrogenase E1 component subunit alpha: pdhA; pyruvate dehydrogenase E1 component: aceE, mdeB; dihydrolipoyl dehydrogenase: lpdA (ABFK29_02000), lpdA (ABFK29_13165); pyruvate dehydrogenase E2 component (dihydrolipoyllysine-residue acetyltransferase): aceF.
Step 4: Enzyme N6-(dihydrolipoyl)lysine <=> Enzyme N6-(lipoyl)lysine. Enzyme N6-(dihydrolipoyl)lysine + NAD+ <=> Enzyme N6-(lipoyl)lysine + NADH + H+ (R07618, EC 1.8.1.4). Catalysed by dihydrolipoyl dehydrogenase: lpdA.

Further reactions
- D-Fructose 1,6-bisphosphate => D-Fructose 6-phosphate. D-Fructose 1,6-bisphosphate + H2O <=> D-Fructose 6-phosphate + Orthophosphate (R00762, EC 3.1.3.11). Catalysed by fructose-1,6-bisphosphatase II / sedoheptulose-1,7-bisphosphatase: glpX (ABFK29_07065).
- alpha-D-Glucose 6-phosphate <=> beta-D-Glucose 6-phosphate (R02739, EC 5.3.1.9). Catalysed by glucose-6-phosphate isomerase: pgi; glucose-6-phosphate isomerase, archaeal: ABFK29_11735.
- alpha-D-Glucose 6-phosphate <=> beta-D-Fructose 6-phosphate (R02740, EC 5.3.1.9). Catalysed by glucose-6-phosphate isomerase: pgi; glucose-6-phosphate isomerase, archaeal: ABFK29_11735.
- Acetate => Acetyl-CoA. ATP + Acetate + CoA <=> AMP + Diphosphate + Acetyl-CoA (R00235, EC 6.2.1.1). Catalysed by acetyl-CoA synthetase: acs (ABFK29_16645).
- Acetaldehyde <=> Acetate. Acetaldehyde + NAD+ + H2O <=> Acetate + NADH + H+ (R00710, EC 1.2.1.3). Catalysed by aldehyde dehydrogenase (NAD+): ABFK29_11775, ABFK29_20690.
- Ethanol <=> Acetaldehyde. Ethanol + NAD+ <=> Acetaldehyde + NADH + H+ (R00754, EC 1.1.1.1). Catalysed by alcohol dehydrogenase: ABFK29_00775.

Modules complete in this genome
- Glycolysis, core module involving three-carbon compounds (M00002)
- Gluconeogenesis, oxaloacetate => fructose-6P (M00003)
- Glycolysis (Embden-Meyerhof pathway), glucose => pyruvate (M00001)
- Pyruvate oxidation, pyruvate => acetyl-CoA (M00307)
